Ubiquinone and other terpenoid-quinone biosynthesis in Lachnospiraceae nov ERR1203950
Subsystem of AGORA2 Lachnospiraceae nov ERR1203950, a genome-scale metabolic model of Lachnospiraceae nov ERR1203950, version 2.01. It holds 13 reactions.
Reactions are grouped by the subsystem they have in other AGORA2 strains.

1. Chorismate pyruvate lyase, EC 4.1.3.40
   chorismate => 4-hydroxybenzoate + Pyruvate  (cytoplasm)

2. Hydroxybenzoate octaprenyltransferase, EC 2.5.1.39
   4-hydroxybenzoate + all-trans-Octaprenyl diphosphate => 3-Octaprenyl-4-hydroxybenzoate + Diphosphate  (cytoplasm)

3. Octaprenyl-hydroxybenzoate decarboxylase, EC 4.1.1.-
   3-Octaprenyl-4-hydroxybenzoate + H+ => 2-Octaprenylphenol + CO2  (cytoplasm)

4. 2-Octaprenylphenol hydroxylase (anaerobic)
   2-Octaprenylphenol + 2 ATP + 3 H2O + NAD+ => 2-Octaprenyl-6-hydroxyphenol + 2 ADP + 3 H+ + NADH + 2 phosphate  (cytoplasm)

5. 2-octaprenyl-6-hydroxyphenol methylase, EC 2.1.1.222, 2.1.1.64
   2-Octaprenyl-6-hydroxyphenol + S-Adenosyl-L-methionine => 2-Octaprenyl-6-methoxyphenol + S-Adenosyl-L-homocysteine + H+  (cytoplasm)

6. 2-octaprenyl-6-methoxyphenol hydroxylase (anaerobic), EC 1.14.13.-
   2-Octaprenyl-6-methoxyphenol + 2 ATP + 3 H2O + NAD+ => 2-Octaprenyl-6-methoxy-1,4-benzoquinol + 2 ADP + 3 H+ + NADH + 2 phosphate  (cytoplasm)

7. 2-Octaprenyl-6-methoxy-benzoquinol methylase, EC 2.1.1.201
   2-Octaprenyl-6-methoxy-1,4-benzoquinol + S-Adenosyl-L-methionine => 2-Octaprenyl-3-methyl-6-methoxy- 1,4-benzoquinol + S-Adenosyl-L-homocysteine + H+  (cytoplasm)

8. 2-Octaprenyl-3-methyl-6-methoxy-1,4-benzoquinol hydroxylase (anaerobic), EC 1.14.13.-
   2-Octaprenyl-3-methyl-6-methoxy- 1,4-benzoquinol + 2 ATP + 3 H2O + NAD+ => 2-Octaprenyl-3-methyl-5-hydroxy-6-methoxy-1,4-benzoquinol + 2 ADP + 3 H+ + NADH + 2 phosphate  (cytoplasm)

9. 3-Dimethylubiquinonol 3-methyltransferase, EC 2.1.1.64
   2-Octaprenyl-3-methyl-5-hydroxy-6-methoxy-1,4-benzoquinol + S-Adenosyl-L-methionine => S-Adenosyl-L-homocysteine + H+ + Ubiquinol-8  (cytoplasm)

10. S-adenosylmethione:2-demthylmenaquinone methyltransferase (menaquinone 7), reversed, EC 2.1.1.163
   S-Adenosyl-L-homocysteine + H+ + Menaquinone 7 => 2-Demethylmenaquinone 7 + S-Adenosyl-L-methionine  (cytoplasm)

11. 1,4-dihydroxy-2-naphthoate polyprenyltransferase, EC 2.5.1.74
   2-Demethylmenaquinone 7 + CO2 + NADH + Diphosphate => 1,4-Dihydroxy-2-naphthoate + all-trans-Heptaprenyl diphosphate + NAD+  (cytoplasm)

12. 1,4-dihydroxy-2-naphthoate octaprenyltransferase, EC 2.5.1.74
   1,4-Dihydroxy-2-naphthoate + H+ + all-trans-Octaprenyl diphosphate => 2-Demethylmenaquinol 8 + CO2 + Diphosphate  (cytoplasm)

13. S-adenosylmethione:2-demthylmenaquinole methyltransferase (menaquinone 8), EC 2.1.1.163
   2-Demethylmenaquinol 8 + S-Adenosyl-L-methionine => S-Adenosyl-L-homocysteine + H+ + Menaquinol 8  (cytoplasm)